# Bacterial secretion system - Paenibacillus pabuli
KEGG pathway ppab03070
Organism: Paenibacillus pabuli (Prokaryotes > Bacteria > Bacilli > Paenibacillus)
Derived from the reference map by orthology, which does not show that the pathway is active here.
Class: Environmental Information Processing > Membrane transport

Gram-negative bacteria secrete a wide range of proteins whose functions include biogenesis of organelles, such as pilli and flagella, nutrient acquisition, virulence, and efflux of drugs and other toxins. Six distinct secretion systems have been shown to mediate protein export through the inner and outer membranes of Gram-negative bacteria. These pathways are highly conserved throughout the Gram-negative bacterial species. In Gram-positive bacteria, secreted proteins are commonly translocated across the single membrane by the Sec pathway or the two-arginine (Tat) pathway.

## Genes
secD (KET34_27495): protein translocase subunit SecD [K03072]
secE (KET34_30750): preprotein translocase subunit SecE [K03073]
secG (KET34_00935): preprotein translocase subunit SecG [K03075]
secY (KET34_30575): preprotein translocase subunit SecY [K03076]
yajC (KET34_27520): preprotein translocase subunit YajC [K03210]
yidC (KET34_34280): membrane protein insertase YidC [K03217]
yidC (KET34_14500): membrane protein insertase YidC [K03217]
secA (KET34_31100): preprotein translocase subunit SecA [K03070; EC 7.4.2.8]
KET34_19530: accessory Sec system translocase SecA2 [K03070; EC 7.4.2.8]
ftsY (KET34_12445): signal recognition particle-docking protein FtsY [K03110]
ffh (KET34_12460): signal recognition particle protein [K03106; EC 3.6.5.4]
KET34_07205: twin-arginine translocase TatA/TatE family subunit [K03116]
tatC (KET34_07210): twin-arginine translocase subunit TatC [K03118]
